Organism: Endozoicomonas elysicola. Proteins placed by automatic annotation (unreviewed entries).

Member: glucose-1-phosphate adenylyltransferase (EC 2.7.7.27). Genes: glgC (GV64_07695, A0A081K913)
  alpha-D-glucose 1-phosphate + ATP + H(+) = ADP-alpha-D-glucose + diphosphate [RHEA:12120]
Member: starch synthase (EC 2.4.1.21). Genes: glgA (GV64_07700, A0A081K914)
  [(1->4)-alpha-D-glucosyl](n) + ADP-alpha-D-glucose = [(1->4)-alpha-D-glucosyl](n+1) + ADP + H(+) [RHEA:18189]
Other members. Genes: glgB (GV64_07675, A0A081K910), glgB (GV64_07705, A0A081K915)

Pathway: glycogen biosynthesis (glycan biosynthesis) in Endozoicomonas elysicola.
